Pyrimidine biosynthesis in Tistrella mobilis KA081020-065

Genome GCF_000264455.2 (Alphaproteobacteria); 9 of 10 orthologous groups present.

- PyrB, Asparta (COG0540; Hte carbamoyltransferase, catalytic subunit): TMO_RS12820 (WP_014746061.1, 311 aa)
- AllB, Dihydroorotase (COG0044; EC 3.5.2.3): TMO_RS02705 (WP_014744048.1, 451 aa), TMO_RS12825 (WP_014746062.1, 447 aa), TMO_RS18030 (WP_014747095.1, 501 aa), TMO_RS25660 (WP_014747974.1, 486 aa)
  (S)-dihydroorotate + H2O = N-carbamoyl-L-aspartate + H(+)
- PyrD, Dihydroorotate dehydrogenase (COG0167; EC 1.3.5.2): TMO_RS16765 (WP_014746843.1, 360 aa), TMO_RS25670 (WP_014747976.1, 434 aa)
  (S)-dihydroorotate + a quinone = orotate + a quinol
- PyrE, Orotate phosphoribosyltransferase (COG0461; EC 2.4.2.10): TMO_RS08005 (WP_014745109.1, 200 aa)
  orotidine 5'-phosphate + diphosphate = orotate + 5-phospho-alpha-D-ribose 1-diphosphate
- PyrF, Orotidine-5'-phosphate decarboxylase (COG0284; EC 4.1.1.23): TMO_RS16300 (WP_014746747.1, 253 aa)
  orotidine 5'-phosphate + H(+) = UMP + CO2
- Adk, Adenylate kinase (COG0563; EC 2.7.4.3): TMO_RS13150 (WP_014746126.1, 217 aa)
  AMP + ATP = 2 ADP
- PyrH, Uridylate kinase (COG0528; EC 2.7.4.22): TMO_RS08945 (WP_014745297.1, 242 aa)
  UMP + ATP = UDP + ADP
- Ndk, Nucleoside diphosphate kinase (COG0105; EC 2.7.4.6): TMO_RS09265 (WP_014745359.1, 140 aa)
  (1) a ribonucleoside 5'-diphosphate + ATP = a ribonucleoside 5'-triphosphate + ADP. (2) a 2'-deoxyribonucleoside 5'-diphosphate + ATP = a 2'-deoxyribonucleoside 5'-triphosphate + ADP
- PyrG, CTP synthase (UTP-ammonia lyase) (COG0504; EC 6.3.4.2): TMO_RS08785 (WP_014745265.1, 544 aa)
  UTP + L-glutamine + ATP + H2O = CTP + L-glutamate + ADP + phosphate + 2 H(+)
Not found in this genome: PyrC (COG0418)
